Pathway: Glycerolipid metabolism - Antarctobacter heliothermus
KEGG pathway aht00561
Organism: Antarctobacter heliothermus (Prokaryotes > Bacteria > Alphaproteobacteria > Antarctobacter)
Genes are placed on KEGG's reference pathway by orthology. The organism may not use every step.
Class: Metabolism > Lipid metabolism

[Acylglycerol degradation (module M00098, partly present)]
Step 1: Triacylglycerol => 1,2-Diacyl-sn-glycerol. Triacylglycerol + H2O <=> 1,2-Diacyl-sn-glycerol + Fatty acid (R02250, EC 3.1.1.3). Catalysed by triacylglycerol lipase: ANTHELSMS3_01487.
Step 2: 1,2-Diacyl-sn-glycerol => 1-Acylglycerol. 1,2-Diacyl-sn-glycerol + H2O <=> 1-Acylglycerol + Fatty acid (R02687, EC 3.1.1.3). Catalysed by triacylglycerol lipase: ANTHELSMS3_01487.
Step 3: 1-Acylglycerol => Glycerol. Reaction R01351. No gene is listed for this step.

[Further reactions]
sn-Glycerol 3-phosphate => 1-Acyl-sn-glycerol 3-phosphate. sn-Glycerol 3-phosphate + Acyl-CoA <=> 1-Acyl-sn-glycerol 3-phosphate + CoA (R00851, EC 2.3.1.15). Catalysed by glycerol-3-phosphate O-acyltransferase: plsB (ANTHELSMS3_02144).
1-Acyl-sn-glycerol 3-phosphate => Phosphatidate. Phosphatidate + CoA <=> 1-Acyl-sn-glycerol 3-phosphate + Acyl-CoA (R02241, EC 2.3.1.51). Catalysed by 1-acyl-sn-glycerol-3-phosphate acyltransferase: ANTHELSMS3_02112.
UDP-glucose => UDP-6-sulfoquinovose. UDP-glucose + Sulfite <=> UDP-6-sulfoquinovose + H2O (R05775, EC 3.13.1.1). Catalysed by UDP-sulfoquinovose synthase: ANTHELSMS3_03114.
Glycerol => sn-Glycerol 3-phosphate. ATP + Glycerol <=> ADP + sn-Glycerol 3-phosphate (R00847, EC 2.7.1.30). Catalysed by glycerol kinase: ANTHELSMS3_00041, ANTHELSMS3_02388.
Acyl phosphate + sn-Glycerol 3-phosphate => 1-Acyl-sn-glycerol 3-phosphate. Acyl phosphate + sn-Glycerol 3-phosphate <=> 1-Acyl-sn-glycerol 3-phosphate + Orthophosphate (R12241, EC 2.3.1.275). Catalysed by acyl phosphate:glycerol-3-phosphate acyltransferase: plsY (ANTHELSMS3_00490).
Digalactosyl-diacylglycerol => 1,2-Diacyl-3-beta-D-galactosyl-sn-glycerol. Digalactosyl-diacylglycerol + H2O <=> 1,2-Diacyl-3-beta-D-galactosyl-sn-glycerol + D-Galactose (R04470, EC 3.2.1.22). Catalysed by alpha-galactosidase: rafA (ANTHELSMS3_01218).
D-Glyceraldehyde <=> D-Glycerate. D-Glyceraldehyde + NAD+ + H2O <=> D-Glycerate + NADH + H+ (R01752, EC 1.2.1.3). Catalysed by aldehyde dehydrogenase (NAD+): ANTHELSMS3_02054, ANTHELSMS3_00180, ANTHELSMS3_04585.
D-Glycerate => 2-Phospho-D-glycerate. D-Glycerate + ATP <=> 2-Phospho-D-glycerate + ADP (R08572, EC 2.7.1.165). Catalysed by glycerate 2-kinase: ttuD (ANTHELSMS3_03204).
Acyl-[acyl-carrier protein] => Acyl phosphate. Acyl-[acyl-carrier protein] + Orthophosphate <=> Acyl phosphate + Acyl-carrier protein (R12240, EC 2.3.1.274). Catalysed by phosphate acyltransferase: plsX (ANTHELSMS3_03578).

[Compounds on the reference map, across all species]
UDP-glucose; Acyl-CoA; sn-Glycerol 3-phosphate; D-Glucose 1-phosphate; Glycerone phosphate; Glycerol; Fatty acid; Acyl-[acyl-carrier protein]; Glycerone; 3-Phospho-D-glycerate; D-Glycerate; Phosphatidate; Triacylglycerol; D-Glyceraldehyde; 2-Phospho-D-glycerate; 1,2-Diacyl-sn-glycerol; 1-Acyl-sn-glycerol 3-phosphate; 3-Hydroxypropanal; 1-Acylglycerol; Acyl phosphate; Propane-1,3-diol; 1,2-Diacyl-3-beta-D-galactosyl-sn-glycerol; 3-D-Glucosyl-1,2-diacylglycerol; 2-Acyl-3-O-(beta-D-galactosyl)-sn-glycerol; 1,2-Diacyl-3-[3-(alpha-D-N-acetylneuraminyl)-beta-D-galactosyl]-sn-glycerol; 3-beta-D-Galactosyl-sn-glycerol; Digalactosyl-diacylglycerol; Acyl1-monogalactosyl-diacylglycerol; Diglucosyldiacylglycerol; Glycerophosphoglycoglycerolipid; Lipoteichoic acid; 1,2-Diacyl-3-alpha-D-glucosyl-sn-glycerol; alpha-Kojibiosyldiacylglycerol; UDP-6-sulfoquinovose; Sulfoquinovosyldiacylglycerol; Glycerophosphoglycoglycerolipid; Lipoteichoic acid; 1,2-Diacyl-3-O-[beta-D-galactosyl-(1->6)-beta-D-galactosyl]-sn-glycerol

[Related pathways]
Glycolysis / Gluconeogenesis; Fatty acid degradation; Glycerophospholipid metabolism
